# Arginine and proline metabolism - Acaryochloris sp. 'Moss Beach'
KEGG pathway acam00330
Organism: Acaryochloris sp. 'Moss Beach' (Prokaryotes > Bacteria > Cyanobacteriota > Acaryochloris)
Derived from the reference map by orthology, which does not show that the pathway is active here.
Class: Metabolism > Amino acid metabolism

## Proline biosynthesis, glutamate => proline (module M00015, complete in this genome)
1) L-Glutamate => L-Glutamyl 5-phosphate. ATP + L-Glutamate <=> ADP + L-Glutamyl 5-phosphate (R00239, EC 2.7.2.11). Catalysed by glutamate 5-kinase: proB (HRE53_19095).
2) L-Glutamyl 5-phosphate => L-Glutamate 5-semialdehyde. L-Glutamate 5-semialdehyde + Orthophosphate + NADP+ <=> L-Glutamyl 5-phosphate + NADPH + H+ (R03313, EC 1.2.1.41). Catalysed by glutamate-5-semialdehyde dehydrogenase: HRE53_07850, HRE53_03610.
3) L-Glutamate 5-semialdehyde <=> (S)-1-Pyrroline-5-carboxylate. L-Glutamate 5-semialdehyde <=> (S)-1-Pyrroline-5-carboxylate + H2O (R03314). Non-enzymatic.
4) (S)-1-Pyrroline-5-carboxylate <=> L-Proline. L-Proline + NADP+ <=> (S)-1-Pyrroline-5-carboxylate + NADPH + H+ (R01251, EC 1.5.1.2). Catalysed by pyrroline-5-carboxylate reductase: proC (HRE53_22920).

## Polyamine biosynthesis, arginine => agmatine => putrescine => spermidine (module M00133, partly present)
1) L-Arginine => Agmatine. Reaction R00566. No gene is listed for this step.
2) Agmatine => Putrescine. Agmatine + H2O <=> Putrescine + Urea (R01157, EC 3.5.3.11). Catalysed by agmatinase: HRE53_14335, HRE53_11225.
3) New starting compound: S-Adenosyl-L-methionine => S-Adenosylmethioninamine. Reaction R00178. No gene is listed for this step.
4) S-Adenosylmethioninamine + Putrescine => Spermidine. S-Adenosylmethioninamine + Putrescine <=> 5'-Methylthioadenosine + Spermidine (R01920, EC 2.5.1.16). Catalysed by spermidine synthase: speE (HRE53_14330).

## Further reactions
* N4-Acetylaminobutanal => 4-Acetamidobutanoate. N4-Acetylaminobutanal + NAD+ + H2O <=> 4-Acetamidobutanoate + NADH + H+ (R05050, EC 1.2.1.3). Catalysed by aldehyde dehydrogenase (NAD+): HRE53_12515.
* L-Arginine <=> Guanidinoacetate. L-Arginine + Glycine <=> L-Ornithine + Guanidinoacetate (R00565, EC 2.1.4.1). Catalysed by glycine amidinotransferase: HRE53_03780.
* (S)-1-Pyrroline-5-carboxylate <=> L-Proline. L-Proline + NAD+ <=> (S)-1-Pyrroline-5-carboxylate + NADH + H+ (R01248, EC 1.5.1.2). Catalysed by pyrroline-5-carboxylate reductase: proC.
* 4-Aminobutanoate => 4-Guanidinobutanoate. L-Arginine + 4-Aminobutanoate <=> L-Ornithine + 4-Guanidinobutanoate (R01989, EC 2.1.4.1). Catalysed by glycine amidinotransferase: HRE53_03780.
* Octopine => L-Arginine. Octopine + H2O + Acceptor <=> L-Arginine + Pyruvate + Reduced acceptor (R12707). Catalysed by octopine oxidase subunit A: HRE53_28405.
* 4-Aminobutyraldehyde => 4-Aminobutanoate. 4-Aminobutyraldehyde + NADP+ + H2O <=> 4-Aminobutanoate + NADPH + H+ (R01986, EC 1.2.1.3). Catalysed by aldehyde dehydrogenase (NAD+): HRE53_12515.
* 4-Aminobutyraldehyde => 4-Aminobutanoate. 4-Aminobutyraldehyde + NAD+ + H2O <=> 4-Aminobutanoate + NADH + H+ (R02549, EC 1.2.1.3). Catalysed by aldehyde dehydrogenase (NAD+): HRE53_12515.
* Creatinine <=> Creatine. Creatinine + H2O <=> Creatine (R01884, EC 3.5.2.10). Catalysed by creatinine amidohydrolase: HRE53_13255.
* Creatinine => N-Methylhydantoin. Creatinine + H2O <=> N-Methylhydantoin + Ammonia (R02922, EC 3.5.4.21). Catalysed by cytosine/creatinine deaminase: HRE53_02210.
* L-1-Pyrroline-3-hydroxy-5-carboxylate => Hydroxyproline. Hydroxyproline + NAD+ <=> L-1-Pyrroline-3-hydroxy-5-carboxylate + NADH + H+ (R03291, EC 1.5.1.2). Catalysed by pyrroline-5-carboxylate reductase: proC.
* L-1-Pyrroline-3-hydroxy-5-carboxylate => Hydroxyproline. Hydroxyproline + NADP+ <=> L-1-Pyrroline-3-hydroxy-5-carboxylate + NADPH + H+ (R03293, EC 1.5.1.2). Catalysed by pyrroline-5-carboxylate reductase: proC.
* L-erythro-4-Hydroxyglutamate => (4R)-4-Hydroxy-2-oxoglutarate. L-erythro-4-Hydroxyglutamate + 2-Oxoglutarate <=> (4R)-4-Hydroxy-2-oxoglutarate + L-Glutamate (R05052, EC 2.6.1.1). Catalysed by aspartate aminotransferase: HRE53_10200.
* Peptide => L-Proline. Peptide + H2O <=> L-Proline + Peptide (R00135, EC 3.4.11.5). Catalysed by proline iminopeptidase: pip (HRE53_01890).

## Modules complete in this genome
* Proline biosynthesis, glutamate => proline (M00015)
